MapMan bin: Cell cycle organisation > mitosis and meiosis > meiotic recombination > meiotic crossover > FIGL1-FLIP meiotic crossover regulator complex
Species: Oryza alta
Database: MapMan bin assignment (PLAZA 5.0)
Identifier: 13.3.5.5.5
Parent bin: Cell cycle organisation > mitosis and meiosis > meiotic recombination > meiotic crossover
Child terms with annotated genes: Cell cycle organisation > mitosis and meiosis > meiotic recombination > meiotic crossover > FIGL1-FLIP meiotic crossover regulator complex > ATPase component FIGL1 (2); Cell cycle organisation > mitosis and meiosis > meiotic recombination > meiotic crossover > FIGL1-FLIP meiotic crossover regulator complex > component FLIP (6)

Cell cycle organisation > mitosis and meiosis > meiotic recombination > meiotic crossover > FIGL1-FLIP meiotic crossover regulator complex > ATPase component FIGL1 (2):
GWHGAZTO014732, GWHGAZTO066324

Cell cycle organisation > mitosis and meiosis > meiotic recombination > meiotic crossover > FIGL1-FLIP meiotic crossover regulator complex > component FLIP (6):
- GWHGAZTO000463
- GWHGAZTO000464
- GWHGAZTO017274
- GWHGAZTO022090
- GWHGAZTO022091
- GWHGAZTO022092
